Organism: Pontibacter mangrovi. Proteins placed by automatic annotation (unreviewed entries).

Sub-pathway: L-threonine from L-aspartate
Step 1 of 5: aspartate kinase (EC 2.7.2.4). Genes: FJM65_09685 (A0A501W495), FJM65_19850 (A0A501W4T7)
  L-aspartate + ATP = 4-phospho-L-aspartate + ADP [RHEA:23776]
Step 1 of 5: aspartate kinase (EC 2.7.2.4); homoserine dehydrogenase (EC 1.1.1.3). Genes: thrA (FJM65_09270, A0A501WAV9)
  L-aspartate + ATP = 4-phospho-L-aspartate + ADP [RHEA:23776]
  L-homoserine + NAD(+) = L-aspartate 4-semialdehyde + NADH + H(+) [RHEA:15757]
  L-homoserine + NADP(+) = L-aspartate 4-semialdehyde + NADPH + H(+) [RHEA:15761]
Step 2 of 5: aspartate-semialdehyde dehydrogenase (EC 1.2.1.11). Genes: asd (FJM65_07745, A0A501W955)
  L-aspartate 4-semialdehyde + phosphate + NADP(+) = 4-phospho-L-aspartate + NADPH + H(+) [RHEA:24284]
Step 3 of 5: homoserine dehydrogenase (EC 1.1.1.3). Genes: FJM65_09670 (A0A501WC69)
  L-homoserine + NADP(+) = L-aspartate 4-semialdehyde + NADPH + H(+) [RHEA:15761]
Step 4 of 5: homoserine kinase (EC 2.7.1.39). Genes: thrB (FJM65_09265, A0A501W7M2)
  L-homoserine + ATP = O-phospho-L-homoserine + ADP + H(+) [RHEA:13985]
Step 5 of 5: threonine synthase (EC 4.2.3.1). Genes: thrC (FJM65_09260, A0A501W406)
  O-phospho-L-homoserine + H2O = L-threonine + phosphate [RHEA:10840]

Pathway: L-threonine biosynthesis (amino-acid biosynthesis) in Pontibacter mangrovi.
